Transport, Inner Membrane in Mycobacterium palustre DSM 44572
Subsystem of EMBL GEMs Mycobacterium palustre DSM 44572, a genome-scale metabolic model of Mycobacterium palustre DSM 44572. It holds 83 reactions and 27 genes.
The model file names no subsystems; reactions are grouped by the subsystem or pathway that their identifiers have in BiGG, VMH, KEGG or MetaCyc, so a group may be only a fragment of its pathway.

1. 1,2 diacylglycerol transport via flipping (periplasm to cytoplasm, n-C12:0)
   1,2-Diacyl-sn-glycerol (didodecanoyl, n-C12:0) [periplasm] -> 1,2-Diacyl-sn-glycerol (didodecanoyl, n-C12:0) [cytosol]

2. 1,2 diacylglycerol transport via flipping (periplasm to cytoplasm, n-C14:0)
   1,2-Diacyl-sn-glycerol (ditetradecanoyl, n-C14:0) [periplasm] -> 1,2-Diacyl-sn-glycerol (ditetradecanoyl, n-C14:0) [cytosol]

3. 1,2 diacylglycerol transport via flipping (periplasm to cytoplasm, n-C14:1)
   1,2-Diacyl-sn-glycerol (ditetradec-7-enoyl, n-C14:1) [periplasm] -> 1,2-Diacyl-sn-glycerol (ditetradec-7-enoyl, n-C14:1) [cytosol]

4. 1,2 diacylglycerol transport via flipping (periplasm to cytoplasm, n-C16:1)
   1,2-Diacyl-sn-glycerol (dihexadec-9-enoyl, n-C16:1) [periplasm] -> 1,2-Diacyl-sn-glycerol (dihexadec-9-enoyl, n-C16:1) [cytosol]

5. 1,2 diacylglycerol transport via flipping (periplasm to cytoplasm, n-C18:0)
   1,2-Diacyl-sn-glycerol (dioctadecanoyl, n-C18:0) [periplasm] -> 1,2-Diacyl-sn-glycerol (dioctadecanoyl, n-C18:0) [cytosol]

6. 1,2 diacylglycerol transport via flipping (periplasm to cytoplasm, n-C18:1)
   1,2-Diacyl-sn-glycerol (dioctadec-11-enoyl, n-C18:1) [periplasm] -> 1,2-Diacyl-sn-glycerol (dioctadec-11-enoyl, n-C18:1) [cytosol]

7. 2-Acyl-sn-glycero-3-phosphoethanolamine (n-C12:0) transporter via facilitated diffusion (periplasm)
   2-Acyl-sn-glycero-3-phosphoethanolamine (n-C12:0) [periplasm] -> 2-Acyl-sn-glycero-3-phosphoethanolamine (n-C12:0) [cytosol]

8. 2-Acyl-sn-glycero-3-phosphoethanolamine (n-C14:0) transporter via facilitated diffusion (periplasm)
   2-Acyl-sn-glycero-3-phosphoethanolamine (n-C14:0) [periplasm] -> 2-Acyl-sn-glycero-3-phosphoethanolamine (n-C14:0) [cytosol]

9. 2-Acyl-sn-glycero-3-phosphoethanolamine (n-C14:1) transporter via facilitated diffusion (periplasm)
   2-Acyl-sn-glycero-3-phosphoethanolamine (n-C14:1) [periplasm] -> 2-Acyl-sn-glycero-3-phosphoethanolamine (n-C14:1) [cytosol]

10. 2-Acyl-sn-glycero-3-phosphoethanolamine (n-C16:0) transporter via facilitated diffusion (periplasm)
   2-Acyl-sn-glycero-3-phosphoethanolamine (n-C16:0) [periplasm] -> 2-Acyl-sn-glycero-3-phosphoethanolamine (n-C16:0) [cytosol]

11. 2-Acyl-sn-glycero-3-phosphoethanolamine (n-C16:1) transporter via facilitated diffusion (periplasm)
   2-Acyl-sn-glycero-3-phosphoethanolamine (n-C16:1) [periplasm] -> 2-Acyl-sn-glycero-3-phosphoethanolamine (n-C16:1) [cytosol]

12. 2-Acyl-sn-glycero-3-phosphoethanolamine (n-C18:0) transporter via facilitated diffusion (periplasm)
   2-Acyl-sn-glycero-3-phosphoethanolamine (n-C18:0) [periplasm] -> 2-Acyl-sn-glycero-3-phosphoethanolamine (n-C18:0) [cytosol]

13. 2-Acyl-sn-glycero-3-phosphoglycerol (n-C12:0) transporter via facilitated diffusion (periplasm)
   2-Acyl-sn-glycero-3-phosphoglycerol (n-C12:0) [periplasm] -> 2-Acyl-sn-glycero-3-phosphoglycerol (n-C12:0) [cytosol]

14. 2-Acyl-sn-glycero-3-phosphoglycerol (n-C14:0) transporter via facilitated diffusion (periplasm)
   2-Acyl-sn-glycero-3-phosphoglycerol (n-C14:0) [periplasm] -> 2-Acyl-sn-glycero-3-phosphoglycerol (n-C14:0) [cytosol]

15. 2-Acyl-sn-glycero-3-phosphoglycerol (n-C14:1) transporter via facilitated diffusion (periplasm)
   2-Acyl-sn-glycero-3-phosphoglycerol (n-C14:1) [periplasm] -> 2-Acyl-sn-glycero-3-phosphoglycerol (n-C14:1) [cytosol]

16. 2-Acyl-sn-glycero-3-phosphoglycerol (n-C16:0) transporter via facilitated diffusion (periplasm)
   2-Acyl-sn-glycero-3-phosphoglycerol (n-C16:0) [periplasm] -> 2-Acyl-sn-glycero-3-phosphoglycerol (n-C16:0) [cytosol]

17. 2-Acyl-sn-glycero-3-phosphoglycerol (n-C16:1) transporter via facilitated diffusion (periplasm)
   2-Acyl-sn-glycero-3-phosphoglycerol (n-C16:1) [periplasm] -> 2-Acyl-sn-glycero-3-phosphoglycerol (n-C16:1) [cytosol]

18. 2-Acyl-sn-glycero-3-phosphoglycerol (n-C18:0) transporter via facilitated diffusion (periplasm)
   2-Acyl-sn-glycero-3-phosphoglycerol (n-C18:0) [periplasm] -> 2-Acyl-sn-glycero-3-phosphoglycerol (n-C18:0) [cytosol]

19. 2-Acyl-sn-glycero-3-phosphoglycerol (n-C18:1) transporter via facilitated diffusion (periplasm)
   2-Acyl-sn-glycero-3-phosphoglycerol (n-C18:1) [periplasm] -> 2-Acyl-sn-glycero-3-phosphoglycerol (n-C18:1) [cytosol]

20. 2DHGLCNkt tpp
   H+ [periplasm] + 2-Dehydro-D-gluconate [periplasm] -> H+ [cytosol] + 2-Dehydro-D-gluconate [cytosol]

21. 4 hydroxyphenylacetate transport in via proton symport periplasm
   H+ [periplasm] + 4-Hydroxyphenylacetate [periplasm] -> H+ [cytosol] + 4-Hydroxyphenylacetate [cytosol]
   Genes: WP_085077194.1 or WP_085077561.1

22. N-acetylmuramate transport via PEP:Pyr PTS (periplasm)
   Phosphoenolpyruvate [cytosol] + N-Acetylmuramate [periplasm] -> N-acetylmuramate 6-phosphate [cytosol] + Pyruvate [cytosol]

23. Butanesulfonate transport via ABC system (periplasm)
   ATP [cytosol] + H2O [cytosol] + Butanesulfonate [periplasm] -> ADP [cytosol] + Butanesulfonate [cytosol] + H+ [cytosol] + Phosphate [cytosol]
   Genes: (WP_085076211.1 and WP_085076212.1 and WP_085077840.1) or (WP_085076211.1 and WP_085076356.1 and WP_085077840.1) or (WP_085076356.1 and WP_085076479.1 and WP_085077840.1)

24. Butyrate transport via proton symport, reversible (periplasm)
   Butyrate (n-C4:0) [periplasm] + H+ [periplasm] <-> Butyrate (n-C4:0) [cytosol] + H+ [cytosol]
   Genes: WP_085078483.1

25. Benzoate transport in via proton symport (periplasm)
   H+ [periplasm] + Benzoate [periplasm] -> H+ [cytosol] + Benzoate [cytosol]
   Genes: WP_085081410.1

26. Calcium transport via ABC system (periplasm), EC 3.6.3.8
   ATP [cytosol] + H2O [cytosol] + Calcium [periplasm] -> ADP [cytosol] + Calcium [cytosol] + H+ [cytosol] + Phosphate [cytosol]
   Genes: WP_085078640.1

27. CO2 transporter via diffusion (periplasm)
   CO2 [periplasm] <-> CO2 [cytosol]
   Genes: none (spontaneous)

28. D-carnitine outward transport (H+ antiport)
   D-Carnitine [periplasm] + H+ [periplasm] <-> D-Carnitine [cytosol] + H+ [cytosol]
   Genes: WP_085076988.1 or WP_085080718.1

29. L-carnitine outward transport (H+ antiport)
   L-Carnitine [periplasm] + H+ [periplasm] <-> L-Carnitine [cytosol] + H+ [cytosol]
   Genes: WP_085076988.1 or WP_085080718.1

30. D-lactate transport via proton symport (periplasm)
   H+ [periplasm] + D-Lactate [periplasm] <-> H+ [cytosol] + D-Lactate [cytosol]
   Genes: WP_085078018.1

31. Ethanesulfonate transport via ABC system (periplasm)
   ATP [cytosol] + H2O [cytosol] + Ethanesulfonate [periplasm] -> ADP [cytosol] + Ethanesulfonate [cytosol] + H+ [cytosol] + Phosphate [cytosol]
   Genes: (WP_085076211.1 and WP_085076356.1 and WP_085077840.1) or (WP_085076356.1 and WP_085076357.1 and WP_085076479.1) or (WP_085076356.1 and WP_085076479.1 and WP_085077840.1)

32. Ethanol reversible transport via diffusion (periplasm)
   Ethanol [periplasm] <-> Ethanol [cytosol]
   Genes: none (spontaneous)

33. Iron (II) transport via ABC system (GTP) (periplasm)
   GTP [cytosol] + H2O [cytosol] + Fe2+ [periplasm] -> Fe2+ [cytosol] + GDP [cytosol] + H+ [cytosol] + Phosphate [cytosol]
   Genes: WP_085079994.1

34. Iron (III) transport via ABC system (GTP) (periplasm)
   GTP [cytosol] + H2O [cytosol] + Fe3+ [periplasm] -> Fe3+ [cytosol] + GDP [cytosol] + H+ [cytosol] + Phosphate [cytosol]
   Genes: WP_085079994.1

35. Enterochelin transport (secretion)
   Enterochelin [cytosol] + H+ [periplasm] -> H+ [cytosol] + Enterochelin [periplasm]
   Genes: WP_085078114.1 or WP_085080663.1

36. Glycolate transport via proton symport, reversible (periplasm)
   Glycolate [periplasm] + H+ [periplasm] <-> Glycolate [cytosol] + H+ [cytosol]
   Genes: WP_085078018.1

37. Glycerol transport via channel (periplasm)
   Glycerol [cytosol] <-> Glycerol [periplasm]
   Genes: none (spontaneous)

38. H2O transport via diffusion (periplasm)
   H2O [periplasm] <-> H2O [cytosol]
   Genes: none (spontaneous)

39. Hydrogen transport diffusion (periplasm)
   H2 [periplasm] <-> H2 [cytosol]
   Genes: none (spontaneous)

40. Hexanoate transport via proton symport, reversible (periplasm)
   H+ [periplasm] + Hexanoate (n-C6:0) [periplasm] <-> H+ [cytosol] + Hexanoate (n-C6:0) [cytosol]
   Genes: WP_085078483.1

41. Isethionate transport via ABC system (periplasm)
   ATP [cytosol] + H2O [cytosol] + Isethionic acid [periplasm] -> ADP [cytosol] + H+ [cytosol] + Isethionic acid [cytosol] + Phosphate [cytosol]
   Genes: (WP_085076211.1 and WP_085076212.1 and WP_085077840.1) or (WP_085076211.1 and WP_085076356.1 and WP_085077840.1) or (WP_085076356.1 and WP_085076357.1 and WP_085076479.1) or (WP_085076356.1 and WP_085076479.1 and WP_085077840.1)

42. L-lactate reversible transport via proton symport (periplasm)
   H+ [periplasm] + L-Lactate [periplasm] <-> H+ [cytosol] + L-Lactate [cytosol]
   Genes: WP_085078018.1

43. Methanol reversible transport via diffusion (periplasm)
   Methanol [periplasm] <-> Methanol [cytosol]
   Genes: none (spontaneous)

44. Manganese (Mn+2) transport in via proton symport (periplasm)
   H+ [periplasm] + Mn2+ [periplasm] -> H+ [cytosol] + Mn2+ [cytosol]
   Genes: WP_085078405.1

45. Methanesulfonate transport via ABC system (periplasm)
   ATP [cytosol] + H2O [cytosol] + Methanesulfonate [periplasm] -> ADP [cytosol] + H+ [cytosol] + Methanesulfonate [cytosol] + Phosphate [cytosol]
   Genes: (WP_085076211.1 and WP_085076356.1 and WP_085077840.1) or (WP_085076356.1 and WP_085076357.1 and WP_085076479.1) or (WP_085076356.1 and WP_085076479.1 and WP_085077840.1)

46. Nitrate transport in via proton symport (periplasm)
   H+ [periplasm] + Nitrate [periplasm] -> H+ [cytosol] + Nitrate [cytosol]

47. Phosphatidate transport via ABC system (n-C12:0, periplasm)
   ATP [cytosol] + H2O [cytosol] + 1,2-didodecanoyl-sn-glycerol 3-phosphate [cytosol] -> ADP [cytosol] + H+ [cytosol] + Phosphate [cytosol] + 1,2-didodecanoyl-sn-glycerol 3-phosphate [periplasm]
   Genes: WP_085076885.1 or WP_085080639.1

48. Phosphatidate transport via ABC system (n-C14:0, periplasm)
   ATP [cytosol] + H2O [cytosol] + 1,2-ditetradecanoyl-sn-glycerol 3-phosphate [cytosol] -> ADP [cytosol] + H+ [cytosol] + Phosphate [cytosol] + 1,2-ditetradecanoyl-sn-glycerol 3-phosphate [periplasm]
   Genes: WP_085076885.1 or WP_085080639.1

49. Phosphatidate transport via ABC system (n-C14:1, periplasm)
   ATP [cytosol] + H2O [cytosol] + 1,2-ditetradec-7-enoyl-sn-glycerol 3-phosphate [cytosol] -> ADP [cytosol] + H+ [cytosol] + Phosphate [cytosol] + 1,2-ditetradec-7-enoyl-sn-glycerol 3-phosphate [periplasm]
   Genes: WP_085076885.1 or WP_085080639.1

50. Phosphatidate transport via ABC system (n-C16:1, periplasm)
   ATP [cytosol] + H2O [cytosol] + 1,2-dihexadec-9-enoyl-sn-glycerol 3-phosphate [cytosol] -> ADP [cytosol] + H+ [cytosol] + Phosphate [cytosol] + 1,2-dihexadec-9-enoyl-sn-glycerol 3-phosphate [periplasm]
   Genes: WP_085076885.1 or WP_085080639.1

51. Phosphatidate transport via ABC system (n-C18:0, periplasm)
   ATP [cytosol] + H2O [cytosol] + 1,2-dioctadecanoyl-sn-glycerol 3-phosphate [cytosol] -> ADP [cytosol] + H+ [cytosol] + Phosphate [cytosol] + 1,2-dioctadecanoyl-sn-glycerol 3-phosphate [periplasm]
   Genes: WP_085076885.1 or WP_085080639.1

52. Phosphatidate transport via ABC system (n-C18:1, periplasm)
   ATP [cytosol] + H2O [cytosol] + 1,2-dioctadec-11-enoyl-sn-glycerol 3-phosphate [cytosol] -> ADP [cytosol] + H+ [cytosol] + Phosphate [cytosol] + 1,2-dioctadec-11-enoyl-sn-glycerol 3-phosphate [periplasm]
   Genes: WP_085076885.1 or WP_085080639.1

53. Phosphatidylethanolamine transport via ABC system (n-C12:0, periplasm)
   ATP [cytosol] + H2O [cytosol] + Phosphatidylethanolamine (didodecanoyl, n-C12:0) [cytosol] -> ADP [cytosol] + H+ [cytosol] + Phosphate [cytosol] + Phosphatidylethanolamine (didodecanoyl, n-C12:0) [periplasm]
   Genes: WP_085076885.1 or WP_085080639.1

54. Phosphatidylethanolamine transport via ABC system (n-C14:0, periplasm)
   ATP [cytosol] + H2O [cytosol] + Phosphatidylethanolamine (ditetradecanoyl, n-C14:0) [cytosol] -> ADP [cytosol] + H+ [cytosol] + Phosphate [cytosol] + Phosphatidylethanolamine (ditetradecanoyl, n-C14:0) [periplasm]
   Genes: WP_085076885.1 or WP_085080639.1

55. Phosphatidylethanolamine transport via ABC system (n-C14:1, periplasm)
   ATP [cytosol] + H2O [cytosol] + Phosphatidylethanolamine (ditetradec-7-enoyl, n-C14:1) [cytosol] -> ADP [cytosol] + H+ [cytosol] + Phosphate [cytosol] + Phosphatidylethanolamine (ditetradec-7-enoyl, n-C14:1) [periplasm]
   Genes: WP_085076885.1 or WP_085080639.1

56. Phosphatidylethanolamine transport via ABC system (n-C16:0, periplasm)
   ATP [cytosol] + H2O [cytosol] + Phosphatidylethanolamine (dihexadecanoyl, n-C16:0) [cytosol] -> ADP [cytosol] + H+ [cytosol] + Phosphate [cytosol] + Phosphatidylethanolamine (dihexadecanoyl, n-C16:0) [periplasm]
   Genes: WP_085076885.1 or WP_085080639.1

57. Phosphatidylethanolamine transport via ABC system (n-C16:1, periplasm)
   ATP [cytosol] + H2O [cytosol] + Phosphatidylethanolamine (dihexadec-9enoyl, n-C16:1) [cytosol] -> ADP [cytosol] + H+ [cytosol] + Phosphate [cytosol] + Phosphatidylethanolamine (dihexadec-9enoyl, n-C16:1) [periplasm]
   Genes: WP_085076885.1 or WP_085080639.1

58. Phosphatidylethanolamine transport via ABC system (n-C18:0, periplasm)
   ATP [cytosol] + H2O [cytosol] + Phosphatidylethanolamine (dioctadecanoyl, n-C18:0) [cytosol] -> ADP [cytosol] + H+ [cytosol] + Phosphate [cytosol] + Phosphatidylethanolamine (dioctadecanoyl, n-C18:0) [periplasm]
   Genes: WP_085076885.1 or WP_085080639.1

59. Phosphatidylglycerol transport via ABC system (n-C12:0, periplasm)
   ATP [cytosol] + H2O [cytosol] + Phosphatidylglycerol (didodecanoyl, n-C12:0) [cytosol] -> ADP [cytosol] + H+ [cytosol] + Phosphate [cytosol] + Phosphatidylglycerol (didodecanoyl, n-C12:0) [periplasm]
   Genes: WP_085076885.1 or WP_085080639.1

60. Phosphatidylglycerol transport via ABC system (n-C14:0, periplasm)
   ATP [cytosol] + H2O [cytosol] + Phosphatidylglycerol (ditetradecanoyl, n-C14:0) [cytosol] -> ADP [cytosol] + H+ [cytosol] + Phosphate [cytosol] + Phosphatidylglycerol (ditetradecanoyl, n-C14:0) [periplasm]
   Genes: WP_085076885.1 or WP_085080639.1

61. Phosphatidylglycerol transport via ABC system (n-C14:1, periplasm)
   ATP [cytosol] + H2O [cytosol] + Phosphatidylglycerol (ditetradec-7-enoyl, n-C14:1) [cytosol] -> ADP [cytosol] + H+ [cytosol] + Phosphate [cytosol] + Phosphatidylglycerol (ditetradec-7-enoyl, n-C14:1) [periplasm]
   Genes: WP_085076885.1 or WP_085080639.1

62. Phosphatidylglycerol transport via ABC system (n-C16:0, periplasm)
   ATP [cytosol] + H2O [cytosol] + Phosphatidylglycerol (dihexadecanoyl, n-C16:0) [cytosol] -> ADP [cytosol] + H+ [cytosol] + Phosphate [cytosol] + Phosphatidylglycerol (dihexadecanoyl, n-C16:0) [periplasm]
   Genes: WP_085076885.1 or WP_085080639.1

63. Phosphatidylglycerol transport via ABC system (n-C16:1, periplasm)
   ATP [cytosol] + H2O [cytosol] + Phosphatidylglycerol (dihexadec-9-enoyl, n-C16:1) [cytosol] -> ADP [cytosol] + H+ [cytosol] + Phosphate [cytosol] + Phosphatidylglycerol (dihexadec-9-enoyl, n-C16:1) [periplasm]
   Genes: WP_085076885.1 or WP_085080639.1

64. Phosphatidylglycerol transport via ABC system (n-C18:0, periplasm)
   ATP [cytosol] + H2O [cytosol] + Phosphatidylglycerol (dioctadecanoyl, n-C18:0) [cytosol] -> ADP [cytosol] + H+ [cytosol] + Phosphate [cytosol] + Phosphatidylglycerol (dioctadecanoyl, n-C18:0) [periplasm]
   Genes: WP_085076885.1 or WP_085080639.1

65. Phosphatidylglycerol transport via ABC system (n-C18:1, periplasm)
   ATP [cytosol] + H2O [cytosol] + Phosphatidylglycerol (dioctadec-11-enoyl, n-C18:1) [cytosol] -> ADP [cytosol] + H+ [cytosol] + Phosphate [cytosol] + Phosphatidylglycerol (dioctadec-11-enoyl, n-C18:1) [periplasm]
   Genes: WP_085076885.1 or WP_085080639.1

66. Protoheme transport via ABC system (periplasm), EC 3.6.3.41
   ATP [cytosol] + H2O [cytosol] + Protoheme [cytosol] -> ADP [cytosol] + H+ [cytosol] + Phosphate [cytosol] + Protoheme [periplasm]

67. H+/Propionate symporter (periplasm)
   H+ [periplasm] + Propionate (n-C3:0) [periplasm] -> H+ [cytosol] + Propionate (n-C3:0) [cytosol]

68. L-proline reversible transport via proton symport (periplasm)
   H+ [periplasm] + L-Proline [periplasm] <-> H+ [cytosol] + L-Proline [cytosol]
   Genes: WP_085076988.1 or WP_085080718.1

69. Pyridoxamine import
   Pyridoxamine [periplasm] -> Pyridoxamine [cytosol]

70. Shikimate transport in via proton symport (periplasm)
   H+ [periplasm] + Shikimate [periplasm] -> H+ [cytosol] + Shikimate [cytosol]
   Genes: WP_085077591.1 or WP_085077653.1

71. Sulfoacetate transport via ABC system (periplasm)
   ATP [cytosol] + H2O [cytosol] + Sulfoacetate [periplasm] -> ADP [cytosol] + H+ [cytosol] + Phosphate [cytosol] + Sulfoacetate [cytosol]
   Genes: (WP_085076211.1 and WP_085076356.1 and WP_085077840.1) or (WP_085076356.1 and WP_085076479.1 and WP_085077840.1)

72. Taurine transport via ABC system (periplasm), EC 3.6.3.36
   ATP [cytosol] + H2O [cytosol] + Taurine [periplasm] -> ADP [cytosol] + H+ [cytosol] + Phosphate [cytosol] + Taurine [cytosol]
   Genes: (WP_085076211.1 and WP_085076212.1 and WP_085077840.1) or (WP_085076356.1 and WP_085076357.1 and WP_085076479.1)

73. Toluene transport via diffusion
   Toluene [periplasm] <-> Toluene [cytosol]

74. UHBZ1t LPAREN pp RPAREN
   H+ [periplasm] + 4-Hydroxybenzoate [periplasm] <-> 4-Hydroxybenzoate [cytosol] + H+ [cytosol]
   Genes: WP_085080346.1

75. L-valine reversible transport via proton symport (periplasm)
   H+ [periplasm] + L-Valine [periplasm] <-> H+ [cytosol] + L-Valine [cytosol]

76. Vanillateproton symport transport
   H+ [periplasm] + Vanillate [periplasm] <-> H+ [cytosol] + Vanillate [cytosol]

77. Arsenate reversible transport via symport (periplasm)
   H+ [periplasm] + Arsenate [periplasm] <-> Arsenate [cytosol] + H+ [cytosol]

78. Arsenate transporter via sodium antiport (periplasm)
   Arsenate [cytosol] + Sodium [periplasm] -> Sodium [cytosol] + Arsenate [periplasm]
   Genes: WP_085079753.1

79. Formate transport via proton symport (uptake only, periplasm)
   Formate [periplasm] + H+ [periplasm] -> Formate [cytosol] + H+ [cytosol]
   Genes: WP_085079571.1

80. Formate transport via diffusion (cytoplasm to periplasm)
   Formate [cytosol] -> Formate [periplasm]
   Genes: WP_085079571.1

81. Oxalate:Formate antiporter (periplasm)
   Formate [cytosol] + Oxalate [periplasm] <-> Oxalate [cytosol] + Formate [periplasm]
   Genes: WP_085081256.1

82. Glutathione export via ABC system (cytoplasm to periplasm)
   ATP [cytosol] + Reduced glutathione [cytosol] + H2O [cytosol] -> ADP [cytosol] + H+ [cytosol] + Phosphate [cytosol] + Reduced glutathione [periplasm]
   Genes: WP_085078089.1

83. Reduced glutathione via ABC system (periplasm)
   ATP [cytosol] + H2O [cytosol] + Reduced glutathione [periplasm] -> ADP [cytosol] + Reduced glutathione [cytosol] + H+ [cytosol] + Phosphate [cytosol]